Organism: Thiothrix nivea DSM 5205. Proteins placed by automatic annotation (unreviewed entries).

Sub-pathway: CDP-diacylglycerol from sn-glycerol 3-phosphate
Step 3 of 3: phosphatidate cytidylyltransferase (EC 2.7.7.41). Genes: Thini_3968 (A0A656HHR0)
  a 1,2-diacyl-sn-glycero-3-phosphate + CTP + H(+) = a CDP-1,2-diacyl-sn-glycerol + diphosphate [RHEA:16229]

Pathway: CDP-diacylglycerol biosynthesis (phospholipid metabolism) in Thiothrix nivea DSM 5205.
